Organism: Solanum lycopersicum
Source: MapMan bin assignment (MapMan store resource 539)

Ribonuclease H2 complex (3):
LOC101254055, LOC101265389, Solyc05g012940

Flap structure-specific endonuclease (1):
LOC101268807

Ligase (1):
LOC101262281

Auxiliary factor (1):
- LOC101244042 (DNA replication ATP-dependent helicase/nuclease JHS1)

MapMan bin: Cell division > DNA replication > maturation
Identifier: 13.1.4
Parent bin: Cell division > DNA replication
Child terms with annotated genes: Cell division > DNA replication > maturation > ribonuclease H2 complex (3); Cell division > DNA replication > maturation > flap structure-specific endonuclease (FEN1) (1); Cell division > DNA replication > maturation > DNA ligase (LIG1) (1); Cell division > DNA replication > maturation > auxiliary factor (JHS1/DNA2) (1)
